Sphingolipid metabolism in Tyzzerella nexilis (metagenomic species pangenome msp_0246)
Subsystem of Gut microbiome atlas model msp_0246, a genome-scale metabolic model of Tyzzerella nexilis (metagenomic species pangenome msp_0246). It holds 6 reactions.
The model file names no subsystems; reactions are grouped by the subsystem or pathway that their identifiers have in BiGG, VMH, KEGG or MetaCyc, so a group may be only a fragment of its pathway.

1. beta-D-Galactosyl-1,4-beta-D-glucosylceramide galactohydrolase (rxn02409), EC 3.2.1.23
   H2O + LacCer → beta D-Galactose + Glucocerebroside  (cytosol)

2. D-Glucosyl-N-acylsphingosine glucohydrolase (rxn01089), EC 3.2.1.45
   H2O + Glucocerebroside → D-Glucose + Ceramide  (cytosol)

3. Acylneuraminyl hydrolase (rxn02821), EC 3.2.1.18
   H2O + GM4 → Neu5Ac + Cerebroside  (cytosol)

4. Sulfatide sulfohydrolase (rxn06798), EC 3.1.6.1, 3.1.6.8
   H2O + Sulfatide → Sulfate + H+ + Cerebroside  (cytosol)

5. beta-D-Galactosyl-1,4-beta-D-glucosylceramide galactohydrolase (rxn11567), EC 3.2.1.23
   H2O + LacCer → Galactose + Glucocerebroside  (cytosol)

6. Digalactosylceramide galactohydrolase (rxn11587), EC 3.2.1.22
   H2O + Digalactosylceramide → Galactose + Cerebroside  (cytosol)